L-arginine biosynthesis in Nakaseomyces glabratus CBS 138

Class: Amino-acid biosynthesis. Proteins placed by automatic annotation (unreviewed entries).

Sub-pathway: L-arginine from L-ornithine and carbamoyl phosphate
Step 3 of 3: argininosuccinate lyase (EC 4.3.2.1). Genes: CAGL0I08987g (Q6FQ57)
  2-(N(omega)-L-arginino)succinate = fumarate + L-arginine [RHEA:24020]

Not placed at a step:
Other members. Genes: CAGL0J03124g (Q6FPK4), ARG1 (CAGL0C05115g, Q6FWJ8)
